Thiamine diphosphate biosynthesis in Campylobacter mucosalis CCUG 21559

Class: Cofactor biosynthesis. Proteins placed by automatic annotation (unreviewed entries).

Sub-pathway: 4-methyl-5-(2-phosphoethyl)-thiazole from 5-(2-hydroxyethyl)-4-methylthiazole
Step 1 of 1: hydroxyethylthiazole kinase (EC 2.7.1.50). Genes: thiM (CMUC_0581, A0A6G5QFV4)
  5-(2-hydroxyethyl)-4-methylthiazole + ATP = 4-methyl-5-(2-phosphooxyethyl)-thiazole + ADP + H(+) [RHEA:24212]

Sub-pathway: thiamine phosphate from 4-amino-2-methyl-5-diphosphomethylpyrimidine and 4-methyl-5-(2-phosphoethyl)-thiazole
Step 1 of 1: thiamine phosphate synthase (EC 2.5.1.3). Genes: thiE (CMUC_0775, A0A6G5QG08)
  4-methyl-5-(2-phosphooxyethyl)-thiazole + 4-amino-2-methyl-5-(diphosphooxymethyl)pyrimidine + H(+) = thiamine phosphate + diphosphate [RHEA:22328]
  2-[(2R,5Z)-2-carboxy-4-methylthiazol-5(2H)-ylidene]ethyl phosphate + 4-amino-2-methyl-5-(diphosphooxymethyl)pyrimidine + 2 H(+) = thiamine phosphate + CO2 + diphosphate [RHEA:47844]
  2-(2-carboxy-4-methylthiazol-5-yl)ethyl phosphate + 4-amino-2-methyl-5-(diphosphooxymethyl)pyrimidine + 2 H(+) = thiamine phosphate + CO2 + diphosphate [RHEA:47848]

Sub-pathway: thiamine diphosphate from thiamine phosphate
Step 1 of 1: thiamine-phosphate kinase (EC 2.7.4.16). Genes: thiL (CMUC_1482, A0A6G5QHR4)
  thiamine phosphate + ATP = thiamine diphosphate + ADP [RHEA:15913]

Not placed at a step:
Other members. Genes: thiD (CMUC_0774, A0A6G5QFZ3)
